Phenylacetate degradation in Pseudonocardia kunmingensis

Class: Aromatic compound metabolism. Proteins placed by automatic annotation (unreviewed entries).

Member: phenylacetate--CoA ligase (EC 6.2.1.30). Genes: FB558_7577 (A0A543D0R4)
  2-phenylacetate + ATP + CoA = phenylacetyl-CoA + AMP + diphosphate [RHEA:20956]
